Tetrahydrofolate interconversion in Chryseobacterium ureilyticum

Class: One-carbon metabolism. Proteins placed by automatic annotation (unreviewed entries).

Member: glycine hydroxymethyltransferase (EC 2.1.2.1). Genes: glyA (SAMN05421786_10272, A0A1N7LXT1)
  (6R)-5,10-methylene-5,6,7,8-tetrahydrofolate + glycine + H2O = (6S)-5,6,7,8-tetrahydrofolate + L-serine [RHEA:15481]
Member: methylenetetrahydrofolate reductase (NADH) (EC 1.5.1.54); methylenetetrahydrofolate reductase [NAD(P)H] (EC 1.5.1.20). Genes: SAMN05421786_11584 (A0A1N7QSK0)
  (6S)-5-methyl-5,6,7,8-tetrahydrofolate + NAD(+) = (6R)-5,10-methylene-5,6,7,8-tetrahydrofolate + NADH + H(+) [RHEA:19821]
Member: methylenetetrahydrofolate dehydrogenase (NADP(+)) (EC 1.5.1.5); methenyltetrahydrofolate cyclohydrolase (EC 3.5.4.9). Genes: folD (SAMN05421786_10795, A0A1N7Q2E3)
  (6R)-5,10-methylene-5,6,7,8-tetrahydrofolate + NADP(+) = (6R)-5,10-methenyltetrahydrofolate + NADPH [RHEA:22812]
  (6R)-5,10-methenyltetrahydrofolate + H2O = (6R)-10-formyltetrahydrofolate + H(+) [RHEA:23700]
